Lipid metabolism > glycerolipid metabolism > glycerolipid degradation > phospholipase activities > phospholipase A2 activities > phospholipase A2 (pPLA2-I)
Arabidopsis thaliana, MapMan bin assignment (MapMan store resource 532)

Identifier: 5.2.10.2.2.2
Parent bin: Lipid metabolism > glycerolipid metabolism > glycerolipid degradation > phospholipase activities > phospholipase A2 activities

Genes assigned to this bin (1):
- AT1G61850 (phospholipase A I-like protein)
